Pathway: Cytokine-cytokine receptor interaction - Pteronotus mesoamericanus (Parnell's mustached bat)
KEGG pathway ppam04060
Organism: Pteronotus mesoamericanus (Parnell's mustached bat) (Eukaryotes > Animals > Mammals > Chiroptera)
The steps and any description are KEGG's general ones. This genome's genes are matched to them by orthology.
Class: Environmental Information Processing > Signaling molecules and interaction

Cytokines are soluble extracellular proteins or glycoproteins that are crucial intercellular regulators and mobilizers of cells engaged in innate as well as adaptive inflammatory host defenses, cell growth, differentiation, cell death, angiogenesis, and development and repair processes aimed at the restoration of homeostasis. Cytokines are released by various cells in the body, usually in response to an activating stimulus, and they induce responses through binding to specific receptors on the cell surface of target cells. Cytokines can be grouped by structure into different families and their receptors can likewise be grouped.

Interactions and regulation (reference wiring, genes placed by orthology):
* IL6 activates the complex of IL6ST + IL6R.
* 129078455 [IFNA] activates the complex of IFNAR2 + IFNAR1.
* TNF activates TNFRSF1A and TNFRSF1B.
* CCL1 activates CCR8 and ACKR4.
* CCL25 activates CCR9 and ACKR4.
* 129078383 [CCL19]/129078384 [CCL19] activates ACKR4 and CCR7.
* CCL21 activates ACKR4 and CCR7.
* 129071502 [CCL3]/129086597 [CCL3]/129086598 [CCL3] activates 129087715 [CCR5].
* 129071503 [CCL4]/129086683 [CCL4] activates 129087715 [CCR5].
* 129083870 [CXCL1_2_3]/129083875 [CXCL1_2_3]/129083885 [CXCL1_2_3] activates 129080644 [CXCR1] and 129077533 [CXCR2]/129080646 [CXCR2].
* 129087481 [CXCL5_6] activates 129080644 [CXCR1] and 129077533 [CXCR2]/129080646 [CXCR2].
* CXCL8 activates 129080644 [CXCR1] and 129077533 [CXCR2]/129080646 [CXCR2].
* IL2 activates the complex of IL2RG + IL2RB + IL2RA and the complex of IL2RG + IL2RB.
* IL4 activates the complex of IL4R/129077993 [IL4R] + IL2RG.
* IL7 activates the complex of IL7R + IL2RG.
* IL11 activates the complex of IL11RA + IL6ST.
* IL12A/IL12B activates the complex of IL12RB2 + IL12RB1.
* IL23A activates the complex of IL12RB1 + IL23R.
* IFNB1 activates the complex of IFNAR2 + IFNAR1.
* 129078373 [IFNW]/129079114 [IFNW]/129079115 [IFNW] activates the complex of IFNAR2 + IFNAR1.
* IFNK activates the complex of IFNAR2 + IFNAR1.
* IFNE activates the complex of IFNAR2 + IFNAR1.
* IFNG activates the complex of IFNGR2 + IFNGR1.
* LTA activates TNFRSF1A, TNFRSF1B, LTBR and TNFRSF14.
* LTB activates LTBR.
* TNFSF14 activates LTBR, TNFRSF14 and TNFRSF6B.
* FASLG activates TNFRSF6B and FAS.
* TGFB1 is linked to the complex of TGFBR1 + TGFBR2 (relation type not given).
* TGFB2 is linked to the complex of TGFBR1 + TGFBR2 (relation type not given).
* TGFB3 is linked to the complex of TGFBR1 + TGFBR2 and the complex of ACVRL1 + TGFBR2 (relation type not given).
* GDF15 is linked to TGFBR2 (relation type not given).
* BMP2 activates the complex of BMPR1A + ACVR2A, the complex of BMPR1A + ACVR2B, the complex of BMPR1A + BMPR2, the complex of ACVR2A + BMPR1B, the complex of BMPR1B + ACVR2B and the complex of BMPR2 + BMPR1B.
* BMP4 activates the complex of BMPR1A + ACVR2A, the complex of BMPR1A + ACVR2B, the complex of BMPR1A + BMPR2, the complex of ACVR2A + BMPR1B, the complex of BMPR1B + ACVR2B and the complex of BMPR2 + BMPR1B.
* GDF5 activates the complex of BMPR1A + ACVR2A, the complex of BMPR1A + ACVR2B, the complex of BMPR1A + BMPR2, the complex of ACVR2A + BMPR1B, the complex of BMPR1B + ACVR2B and the complex of BMPR2 + BMPR1B.
* GDF6 activates the complex of BMPR1A + ACVR2A, the complex of BMPR1A + ACVR2B, the complex of BMPR1A + BMPR2, the complex of ACVR2A + BMPR1B, the complex of BMPR1B + ACVR2B and the complex of BMPR2 + BMPR1B.
* CCL17 activates CCR4.
* CCL22 activates CCR4.
* CCL5 activates CCR4, 129087715 [CCR5], 129087594 [CCR3] and 129087744 [CCR1].
* PPBP activates 129077533 [CXCR2]/129080646 [CXCR2].
* 129083851 [PF4] activates CXCR3.
* CXCL9 activates CXCR3.
* CXCL10 activates CXCR3.
* CXCL11 activates CXCR3.
* IL9 activates the complex of 129081287 [IL9R] + IL2RG.
* IL15 activates the complex of IL15RA + IL2RG + IL2RB.
* IL21 activates the complex of IL21R + IL2RG.
* IL27/EBI3 activates the complex of IL27RA + IL6ST.
* IL1A activates the complex of IL1RAP + IL1R1 and IL1R2.
* IL1B activates the complex of IL1RAP + IL1R1 and IL1R2.
* IL1RN activates IL1R2.
* IL1RN inhibits the complex of IL1RAP + IL1R1.
* IL36RN activates the complex of IL1RAP + IL36R.
* TNFSF15 activates TNFRSF6B and TNFRSF25.
* TNFSF10 activates 129068452 [TNFRSF10A_B]/129074927 [TNFRSF10A_B].
* GDF2 is linked to the complex of ACVRL1 + ACVR2A and the complex of ACVRL1 + BMPR2 (relation type not given).
* BMP10 is linked to the complex of ACVRL1 + ACVR2A and the complex of ACVRL1 + BMPR2 (relation type not given).
* INHA is linked to ACVR2A and ACVR2B (relation type not given).
* BMP3 is linked to ACVR2B (relation type not given).
* GDF7 activates the complex of BMPR1A + ACVR2A, the complex of BMPR1A + ACVR2B, the complex of BMPR1A + BMPR2, the complex of ACVR2A + BMPR1B, the complex of BMPR1B + ACVR2B and the complex of BMPR2 + BMPR1B.
* BMP15 activates the complex of BMPR2 + BMPR1B.
* 129071502 [CCL3]/129086597 [CCL3]/129086598 [CCL3] activates 129087744 [CCR1].
* 129086428 [CCL8] activates 129087715 [CCR5], ACKR4, 129087714 [CCR2] and 129087744 [CCR1].
* CXCL13 activates CXCR3 and CXCR5.
* CXCL12 activates CXCR4 and ACKR3.
* CXCL16 activates CXCR6.
* 129066330 [IL3] activates the complex of IL3RA + CSF2RB.
* CLCF1 activates the complex of CNTFR + LIFR + IL6ST.
* CNTF activates the complex of CNTFR + LIFR + IL6ST.
* CTF1/129078105 [CTF2] activates the complex of LIFR + IL6ST.
* LIF activates the complex of LIFR + IL6ST.
* IL36B activates the complex of IL1RAP + IL36R.
* IL38 activates the complex of IL1RAP + IL36R.
* IL37 activates the complex of IL18RAP + IL18R1.
* IL18 activates the complex of IL18RAP + IL18R1.
* EDA activates EDAR.
* EDA activates EDA2R.
* NGF activates NGFR.
* GDF10 is linked to the complex of ACVR1B + ACVR2A (relation type not given).
* GDF11 is linked to the complex of TGFBR1 + ACVR2A, the complex of TGFBR1 + ACVR2B, the complex of ACVR1B + ACVR2A and the complex of ACVR1B + ACVR2B (relation type not given).
* CCL16 activates 129087744 [CCR1].
* 129086648 [CCL15_23] activates 129087744 [CCR1].
* 129086648 [CCL15_23] activates 129087594 [CCR3].
* IL5 activates the complex of IL5RA + CSF2RB.
* CSF2 activates the complex of CSF2RB + 129079763 [CSF2RA]/129079765 [CSF2RA].
* IL4 activates IL4R/129077993 [IL4R], the complex of IL13RA1 + IL4R/129077993 [IL4R] and the complex of IL4R/129077993 [IL4R] + IL13RA2.
* OSM activates the complex of LIFR + IL6ST.
* OSM activates IL6ST.
* IL17A activates the complex of IL17RA + IL17RC.
* IL33 activates the complex of IL33R + IL1RAP.
* TNFSF11 activates TNFRSF11B and TNFRSF11A.
* TNFSF12 activates TNFRSF12A.
* CD70 activates CD27.
* TNFSF8 activates TNFRSF8.
* INHBA is linked to the complex of ACVR1B + ACVR2A and the complex of ACVR1B + ACVR2B (relation type not given).
* INHBB is linked to the complex of ACVR1B + ACVR2A, the complex of ACVR1B + ACVR2B, the complex of ACVR1C + ACVR2A and the complex of ACVR1C + ACVR2B (relation type not given).
* GDF1 is linked to the complex of ACVR1B + ACVR2A, the complex of ACVR1B + ACVR2B, the complex of ACVR1C + ACVR2A and the complex of ACVR1C + ACVR2B (relation type not given).
* GDF3 is linked to the complex of ACVR1B + ACVR2A, the complex of ACVR1B + ACVR2B, the complex of ACVR1C + ACVR2A and the complex of ACVR1C + ACVR2B (relation type not given).
* NODAL is linked to the complex of ACVR1B + ACVR2A, the complex of ACVR1B + ACVR2B, the complex of ACVR1C + ACVR2A and the complex of ACVR1C + ACVR2B (relation type not given).
* MSTN activates the complex of TGFBR1 + ACVR2B and the complex of ACVR1B + ACVR2B.
* BMP5 activates the complex of ACVR2A + ACVR1, the complex of ACVR1 + ACVR2B, the complex of BMPR2 + ACVR1, the complex of BMPR1A + ACVR2A, the complex of BMPR1A + ACVR2B, the complex of BMPR1A + BMPR2, the complex of BMPR1B + ACVR2A, the complex of BMPR1B + ACVR2B and the complex of BMPR2 + BMPR1B.
* BMP6 activates the complex of ACVR2A + ACVR1, the complex of ACVR1 + ACVR2B, the complex of BMPR2 + ACVR1, the complex of BMPR1A + ACVR2A, the complex of BMPR1A + ACVR2B, the complex of BMPR1A + BMPR2, the complex of BMPR1B + ACVR2A, the complex of BMPR1B + ACVR2B and the complex of BMPR2 + BMPR1B.
* BMP7 activates the complex of ACVR2A + ACVR1, the complex of ACVR1 + ACVR2B, the complex of BMPR2 + ACVR1, the complex of BMPR1A + ACVR2A, the complex of BMPR1A + ACVR2B, the complex of BMPR1A + BMPR2, the complex of BMPR1B + ACVR2A, the complex of BMPR1B + ACVR2B and the complex of BMPR2 + BMPR1B.
* 129069069 [BMP8]/129069071 [BMP8] activates the complex of ACVR2A + ACVR1, the complex of ACVR1 + ACVR2B, the complex of BMPR2 + ACVR1, the complex of BMPR1A + ACVR2A, the complex of BMPR1A + ACVR2B, the complex of BMPR1A + BMPR2, the complex of BMPR1B + ACVR2A, the complex of BMPR1B + ACVR2B and the complex of BMPR2 + BMPR1B.
* 129070257 [CCL2] activates 129087714 [CCR2].
* 129086431 [CCL11] activates 129087594 [CCR3].
* CCL26 activates 129087594 [CCR3].
* XCL1 activates XCR1.
* IL13 activates the complex of IL13RA1 + IL4R/129077993 [IL4R], the complex of IL4R/129077993 [IL4R] + IL13RA2, IL13RA1 and IL13RA2.
* IL10 activates the complex of IL10RB + IL10RA.
* IL19 activates the complex of IL20RA + IL20RB.
* IL17F activates the complex of IL17RA + IL17RC.
* IL17B activates IL17RB.
* IL17C activates IL17RE.
* CD40LG activates CD40.
* TNFSF9 activates TNFRSF9.
* TNFSF4 activates TNFRSF4.
* TNFSF18 activates TNFRSF18.
* GDF9 is linked to the complex of ACVR1B + BMPR2 (relation type not given).
* CCL27/129078385 [CCL27] activates 129087714 [CCR2], 129087594 [CCR3] and CCR10.
* CCL28 activates 129087594 [CCR3] and CCR10.
* CCL20 activates CCR6.
* CX3CL1 activates CX3CR1.
* EPO activates EPOR.
* GH1 activates GHR.
* PRL activates PRLR.
* THPO activates MPL.
* IL20 activates the complex of IL20RA + IL20RB and the complex of IL22RA1 + IL20RB.
* IL24 activates the complex of IL20RA + IL20RB and the complex of IL22RA1 + IL20RB.
* IL22 activates the complex of IL10RB + IL22RA1.
* IL26 activates the complex of IL20RA + IL10RB.
* IL25 activates the complex of IL17RB + IL17RA.
* IL16 activates CD4/129071444 [CD4].
* TNFSF13 activates TNFRSF17 and TNFRSF13B.
* TNFSF13B activates TNFRSF17, TNFRSF13B and TNFRSF13C.
* AMH is linked to the complex of ACVR1 + AMHR2 and the complex of BMPR1A + AMHR2 (relation type not given).
* CSF3 activates CSF3R.
* LEP activates LEPR.
* 129076701 [IFNL2_3] group (129076701 [IFNL2_3], 129076702 [IFNL2_3], 129076704 [IFNL2_3], 129076705 [IFNL2_3], 129076706 [IFNL2_3]) activates the complex of IL10RB + IFNLR1.
* IFNL1 activates the complex of IL10RB + IFNLR1.
* IL34 activates CSF1R.
* CSF1 activates CSF1R.

Genes:
* CCL1 (129086530): C-C motif chemokine 1 [K05514]
* CCL25 (129078565): C-C motif chemokine 25 [K13072]
* 129078383: C-C motif chemokine 19-like [K05512]
* 129078384: C-C motif chemokine 19-like [K05512]
* CCL21 (129078382): C-C motif chemokine 21 [K16062]
* 129071502: C-C motif chemokine 3-like [K05408]
* 129086597: C-C motif chemokine 3-like [K05408]
* 129086598: C-C motif chemokine 3-like [K05408]
* 129071503: C-C motif chemokine 4 [K12964]
* 129086683: C-C motif chemokine 4 [K12964]
* CCL17 (129068167): C-C motif chemokine 17 [K21083]
* CCL22 (129068165): C-C motif chemokine 22 [K21095]
* CCL5 (129086459): C-C motif chemokine 5 [K12499]
* 129086428: C-C motif chemokine 8-like [K16596]
* CCL16 (129086676): C-C motif chemokine 16 [K21093]
* 129086648: C-C motif chemokine 15-like isoform X1 [K05511]
* 129070257: C-C motif chemokine 2-like [K14624]
* 129086431: eotaxin-like [K16597]
* CCL26 (129083427): C-C motif chemokine 26 [K21096]
* 129078385: uncharacterized protein LOC129078385 [K16598]
* CCL27 (129078473): C-C motif chemokine 27 [K16598]
* CCL28 (129071933): LOW QUALITY PROTEIN: C-C motif chemokine 28 [K05513]
* CCL20 (129080299): C-C motif chemokine 20 [K14625]
* 129083870: C-X-C motif chemokine 1/2/3 [K05505]
* 129083875: C-X-C motif chemokine 1/2/3 [K05505]
* 129083885: C-X-C motif chemokine 1/2/3 [K05505]
* 129087481: C-X-C motif chemokine 5/6 [K05506]
* CXCL8 (129083830): interleukin-8 [K10030]
* PPBP (129083844): platelet basic protein [K10029]
* 129083851: platelet factor 4-like isoform X1 [K05407]
* CXCL9 (129083948): C-X-C motif chemokine 9 [K05416]
* CXCL10 (129083964): C-X-C motif chemokine 10 [K12671]
* CXCL11 (129083980): C-X-C motif chemokine 11 isoform X1 [K12672]
* CXCL13 (129084063): C-X-C motif chemokine 13 [K10032]
* CXCL12 (129073182): stromal cell-derived factor 1 isoform X1 [K10031]
* CXCL16 (129072335): C-X-C motif chemokine 16 isoform X1 [K10035]
* CXCL14 (129066433): C-X-C motif chemokine 14 [K10033]
* CXCL17 (129066148): C-X-C motif chemokine 17 [K22627]
* XCL1 (129081906): lymphotactin [K05507]
* CX3CL1 (129068148): fractalkine [K05508]
* IL2 (129061444): interleukin-2 [K05429]
* IL4 (129066327): interleukin-4 [K05430]
* IL7 (129088356): interleukin-7 [K05431]
* IL9 (129066432): interleukin-9 [K05432]
* IL15 (129061104): interleukin-15 [K05433]
* IL21 (129061440): interleukin-21 [K05434]
* 129066330: interleukin-3-like [K04736]
* IL5 (129066443): interleukin-5 [K05428]
* CSF2 (129066446): granulocyte-macrophage colony-stimulating factor [K05427]
* IL13 (129066442): interleukin-13 [K05435]
* EPO (129083454): erythropoietin [K05437]
* GH1 (129070175): somatotropin [K05438]
* PRL (129085648): prolactin isoform X1 [K05439]
* THPO (129077169): thrombopoietin isoform X1 [K06854]
* CSF3 (129087056): LOW QUALITY PROTEIN: granulocyte colony-stimulating factor [K05423]
* LEP (129062865): leptin [K05424]
* IL6 (129063428): interleukin-6 [K05405]
* IL11 (129082511): interleukin-11 [K05417]
* IL12A (129073129): LOW QUALITY PROTEIN: interleukin-12 subunit alpha [K05406]
* IL12B (129066360): interleukin-12 subunit beta [K05425]
* IL23A (129075779): interleukin-23 subunit alpha isoform X1 [K05426]
* IL27 (129078138): interleukin-27 subunit alpha [K22629]
* EBI3 (129078181): interleukin-27 subunit beta [K24476]
* CLCF1 (129068361): cardiotrophin-like cytokine factor 1 [K05421]
* CNTF (129062642): ciliary neurotrophic factor [K05420]
* CTF1 (129078122): cardiotrophin-1 [K05422]
* 129078105: cardiotrophin 2 [K24382]
* LIF (129087171): leukemia inhibitory factor [K05419]
* OSM (129087277): oncostatin-M [K05418]
* IL10 (129062079): interleukin-10 [K05443]
* IL19 (129062236): interleukin-19 [K05444]
* IL20 (129062057): interleukin-20 [K22667]
* IL24 (129062056): interleukin-24 [K22668]
* IL22 (129076048): interleukin-22 [K05445]
* IL26 (129076047): interleukin-26 [K05446]
* 129076701: interferon lambda 2/3 [K22669]
* 129076702: interferon lambda 2/3 [K22669]
* 129076704: interferon lambda 2/3 [K22669]
* 129076705: interferon lambda 2/3 [K22669]
* 129076706: interferon lambda 2/3 [K22669]
* IFNL1 (129076700): interferon lambda-1 [K05447]
* 129078455: interferon alpha [K05414]
* IFNB1 (129078454): interferon beta [K05415]
* 129078373: interferon omega [K05440]
* 129079114: interferon omega [K05440]
* 129079115: interferon omega [K05440]
* IFNK (129082374): interferon kappa [K05441]
* IFNE (129077626): LOW QUALITY PROTEIN: interferon epsilon [K05442]
* IFNG (129076046): interferon gamma [K04687]
* IL1A (129072125): interleukin-1 alpha [K04383]
* IL1B (129072126): interleukin-1 beta [K04519]
* IL1RN (129072130): interleukin-1 receptor antagonist protein isoform X1 [K05481]
* IL36RN (129072128): interleukin-36 receptor antagonist protein [K05483]
* IL36B (129072157): interleukin-36 beta [K05486]
* IL38 (129072129): interleukin-1 family member 10 [K05488]
* IL37 (129072156): interleukin-37 [K05485]
* IL18 (129085975): interleukin-18 isoform X1 [K05482]
* IL33 (129078312): interleukin-33 isoform X1 [K12967]
* IL17A (129066824): interleukin-17A [K05489]
* IL17F (129067088): interleukin-17F [K05494]
* IL17B (129066390): interleukin-17B [K05490]
* IL17C (129083015): interleukin-17C [K05491]
* IL17D (129082313): interleukin-17D [K05492]
* IL25 (129074110): interleukin-25 [K05493]
* IL16 (129083198): pro-interleukin-16 [K22628]
* IL34 (129075059): interleukin-34 [K22633]
* CSF1 (129063699): macrophage colony-stimulating factor 1 [K05453]
* TNF (129066972): tumor necrosis factor [K03156]
* LTA (129067304): lymphotoxin-alpha [K05468]
* LTB (129066973): lymphotoxin-beta [K03157]
* TNFSF14 (129061407): tumor necrosis factor ligand superfamily member 14 isoform X1 [K05477]
* FASLG (129081899): tumor necrosis factor ligand superfamily member 6 [K04389]
* TNFSF15 (129079623): tumor necrosis factor ligand superfamily member 15 [K05478]
* TNFSF10 (129076417): tumor necrosis factor ligand superfamily member 10 [K04721]
* EDA (129071127): ectodysplasin-A [K05480]
* NGF (129063964): beta-nerve growth factor [K02582]
* TNFSF11 (129081082): tumor necrosis factor ligand superfamily member 11 [K05473]
* TNFSF12 (129072297): tumor necrosis factor ligand superfamily member 12 isoform X1 [K05474]
* CD70 (129061454): CD70 antigen [K05470]
* TNFSF8 (129079323): tumor necrosis factor ligand superfamily member 8 [K05471]
* CD40LG (129075429): CD40 ligand [K03161]
* TNFSF9 (129061386): tumor necrosis factor ligand superfamily member 9 [K05472]
* TNFSF4 (129081936): tumor necrosis factor ligand superfamily member 4 [K05469]
* TNFSF18 (129081898): tumor necrosis factor ligand superfamily member 18 isoform X1 [K05479]
* TNFSF13 (129072296): tumor necrosis factor ligand superfamily member 13 isoform X1 [K05475]
* TNFSF13B (129071161): tumor necrosis factor ligand superfamily member 13B [K05476]
* TGFB1 (129076675): transforming growth factor beta-1 proprotein [K13375]
* TGFB2 (129072973): transforming growth factor beta-2 proprotein isoform X1 [K13376]
* TGFB3 (129065729): transforming growth factor beta-3 proprotein [K13377]
* GDF15 (129074846): growth/differentiation factor 15 [K05504]
* GDF2 (129069667): growth/differentiation factor 2 [K05503]
* BMP10 (129086798): bone morphogenetic protein 10 [K22670]
* INHA (129080621): inhibin alpha chain [K05500]
* BMP3 (129084119): bone morphogenetic protein 3 [K05496]
* GDF10 (129069665): growth/differentiation factor 10 isoform X1 [K22674]
* GDF11 (129084509): growth/differentiation factor 11 [K22679]
* MSTN (129061882): growth/differentiation factor 8 [K05497]
* INHBA (129063535): inhibin beta A chain [K04667]
* INHBB (129071671): inhibin beta B chain [K22687]
* GDF1 (129074983): embryonic growth/differentiation factor 1 [K05495]
* GDF3 (129084758): growth/differentiation factor 3 [K22672]
* NODAL (129069775): nodal homolog [K04666]
* GDF9 (129066440): growth/differentiation factor 9 [K22673]
* INHBC (129075809): inhibin beta C chain [K22688]
* INHBE (129075810): inhibin beta E chain [K22689]
* AMH (129081162): muellerian-inhibiting factor [K04665]
* BMP2 (129070533): bone morphogenetic protein 2 [K21283]
* BMP4 (129066024): bone morphogenetic protein 4 isoform X1 [K04662]
* GDF5 (129070466): growth/differentiation factor 5 [K04664]
* GDF6 (129084219): growth/differentiation factor 6 [K20012]
* GDF7 (129065187): growth/differentiation factor 7 [K20013]
* BMP15 (129065109): bone morphogenetic protein 15 [K05498]
* BMP5 (129067540): bone morphogenetic protein 5 [K04663]
* BMP6 (129085529): bone morphogenetic protein 6 [K16620]
* BMP7 (129070409): bone morphogenetic protein 7 [K16621]
* 129069069: bone morphogenetic protein 8 [K16622]
* 129069071: bone morphogenetic protein 8 [K16622]
* CCR8 (129061084): C-C chemokine receptor type 8 [K04183]
* CCR9 (129087595): C-C chemokine receptor type 9 [K04184]
* ACKR4 (129088110): atypical chemokine receptor 4 [K04186]
* CCR7 (129086890): C-C chemokine receptor type 7 [K04182]
* CCR4 (129087951): C-C chemokine receptor type 4 [K04179]
* 129087715: C-C chemokine receptor type 5-like [K04180]
* 129087594: C-C chemokine receptor type 3-like [K04178]
* 129087714: C-C chemokine receptor type 2-like [K04177]
* 129087744: C-C chemokine receptor type 1-like [K04176]
* CCR10 (129086920): C-C chemokine receptor type 10 [K04185]
* CCR6 (129087947): C-C chemokine receptor type 6 [K04181]
* 129080644: C-X-C chemokine receptor type 2-like [K04175]
* 129077533: LOW QUALITY PROTEIN: C-X-C chemokine receptor type 2-like [K05050]
* 129080646: C-X-C chemokine receptor type 2-like [K05050]
* CXCR3 (129071081): C-X-C chemokine receptor type 3 [K04188]
* CXCR5 (129086159): C-X-C chemokine receptor type 5 [K04190]
* CXCR4 (129061872): C-X-C chemokine receptor type 4 [K04189]
* ACKR3 (129068270): atypical chemokine receptor 3 [K04304]
* CXCR6 (129087610): C-X-C chemokine receptor type 6 [K04191]
* XCR1 (129087624): chemokine XC receptor 1 [K04193]
* CX3CR1 (129087845): CX3C chemokine receptor 1 [K04192]
* IL2RA (129084544): interleukin-2 receptor subunit alpha [K05068]
* IL2RB (129071253): interleukin-2 receptor subunit beta [K05069]
* IL2RG (129071133): cytokine receptor common subunit gamma [K05070]
* 129077993: interleukin 4 receptor [K05071]
* IL4R (129078096): interleukin-4 receptor subunit alpha [K05071]
* IL7R (129078988): interleukin-7 receptor subunit alpha [K05072]
* 129081287: interleukin 9 receptor [K05073]
* IL15RA (129084554): LOW QUALITY PROTEIN: interleukin-15 receptor subunit alpha [K05074]
* IL21R (129078144): interleukin-21 receptor [K05075]
* CRLF2 (129079766): cytokine receptor-like factor 2 [K05078]
* IL3RA (129079762): interleukin-3 receptor subunit alpha [K04737]
* CSF2RB (129071324): cytokine receptor common subunit beta [K04738]
* IL5RA (129087673): interleukin-5 receptor subunit alpha [K05067]
* 129079763: granulocyte-macrophage colony-stimulating factor receptor alpha [K05066]
* 129079765: granulocyte-macrophage colony-stimulating factor receptor alpha [K05066]
* IL13RA1 (129076120): interleukin-13 receptor subunit alpha-1 [K05076]
* IL13RA2 (129076230): interleukin-13 receptor subunit alpha-2 [K05077]
* EPOR (129061374): erythropoietin receptor [K05079]
* GHR (129079016): growth hormone receptor isoform X1 [K05080]
* PRLR (129078986): prolactin receptor [K05081]
* MPL (129069102): thrombopoietin receptor [K05082]
* CSF3R (129069057): granulocyte colony-stimulating factor receptor isoform X1 [K05061]
* LEPR (129071159): leptin receptor isoform X1 [K05062]
* IL6R (129062297): interleukin-6 receptor subunit alpha [K05055]
* IL6ST (129071973): interleukin-6 receptor subunit beta [K05060]
* IL11RA (129078194): interleukin-11 receptor subunit alpha [K05056]
* IL12RB1 (129074842): interleukin-12 receptor subunit beta-1 [K05063]
* IL12RB2 (129071271): interleukin-12 receptor subunit beta-2 isoform X1 [K05064]
* IL23R (129069914): interleukin-23 receptor [K05065]
* IL27RA (129061546): interleukin-27 receptor subunit alpha [K19598]
* IL31RA (129071989): interleukin-31 receptor subunit alpha [K22630]
* CNTFR (129078198): ciliary neurotrophic factor receptor subunit alpha [K05059]
* LIFR (129078997): leukemia inhibitory factor receptor [K05058]
* IL10RA (129085924): interleukin-10 receptor subunit alpha [K05134]
* IL10RB (129074188): interleukin-10 receptor subunit beta [K05135]
* IL20RA (129067220): interleukin-20 receptor subunit alpha isoform X1 [K05136]
* IL20RB (129087874): interleukin-20 receptor subunit beta [K05137]
* IL22RA1 (129068983): interleukin-22 receptor subunit alpha-1 [K05138]
* IFNLR1 (129068984): interferon lambda receptor 1 [K05140]
* IFNAR1 (129074194): interferon alpha/beta receptor 1 [K05130]
* IFNAR2 (129074177): interferon alpha/beta receptor 2 isoform X1 [K05131]
* IFNGR1 (129067802): interferon gamma receptor 1 isoform X1 [K05132]
* IFNGR2 (129072512): interferon gamma receptor 2 [K05133]
* IL1R1 (129074255): interleukin-1 receptor type 1 isoform X1 [K04386]
* IL1RAP (129079880): interleukin-1 receptor accessory protein isoform X1 [K04723]
* IL1R2 (129074243): interleukin-1 receptor type 2 [K04387]
* IL36R (129074270): LOW QUALITY PROTEIN: interleukin-1 receptor-like 2 [K05172]
* IL18R1 (129074240): interleukin-18 receptor 1 isoform X1 [K05173]
* IL18RAP (129074269): interleukin-18 receptor accessory protein [K05174]
* IL33R (129074241): interleukin-1 receptor-like 1 [K05171]
* IL17RA (129080986): interleukin-17 receptor A [K05164]
* IL17RC (129088541): interleukin-17 receptor C isoform X1 [K05166]
* IL17RB (129088265): interleukin-17 receptor B isoform X1 [K05165]
* IL17RE (129088534): LOW QUALITY PROTEIN: interleukin-17 receptor E [K05168]
* 129071444: T-cell surface glycoprotein CD4 [K06454]
* CD4 (129071445): LOW QUALITY PROTEIN: T-cell surface glycoprotein CD4 [K06454]
* CSF1R (129066552): macrophage colony-stimulating factor 1 receptor [K05090; EC 2.7.10.1]
* TNFRSF1A (129071418): tumor necrosis factor receptor superfamily member 1A [K03158]
* TNFRSF1B (129075646): tumor necrosis factor receptor superfamily member 1B [K05141]
* LTBR (129071421): tumor necrosis factor receptor superfamily member 3 [K03159]
* TNFRSF14 (129079049): tumor necrosis factor receptor superfamily member 14 isoform X1 [K05152]
* TNFRSF6B (129073860): tumor necrosis factor receptor superfamily member 6B [K05143]
* FAS (129069755): tumor necrosis factor receptor superfamily member 6 [K04390]
* TNFRSF25 (129078433): tumor necrosis factor receptor superfamily member 25 isoform X1 [K05160]
* 129068452: tumor necrosis factor receptor superfamily member 10A/B [K04722]
* 129074927: tumor necrosis factor receptor superfamily member 10A/B [K04722]
* TNFRSF21 (129067509): tumor necrosis factor receptor superfamily member 21 [K05157]
* EDAR (129085603): tumor necrosis factor receptor superfamily member EDAR [K05162]
* EDA2R (129071060): tumor necrosis factor receptor superfamily member 27 [K05163]
* NGFR (129080218): tumor necrosis factor receptor superfamily member 16 [K02583]
* TNFRSF11B (129084069): tumor necrosis factor receptor superfamily member 11B [K05148]
* TNFRSF11A (129078598): tumor necrosis factor receptor superfamily member 11A [K05147]
* TNFRSF12A (129083378): tumor necrosis factor receptor superfamily member 12A [K05149]
* CD27 (129071423): CD27 antigen [K05144]
* TNFRSF8 (129075593): tumor necrosis factor receptor superfamily member 8 [K05145]
* CD40 (129070434): tumor necrosis factor receptor superfamily member 5 [K03160]
* TNFRSF9 (129075608): tumor necrosis factor receptor superfamily member 9 [K05146]
* TNFRSF4 (129078687): tumor necrosis factor receptor superfamily member 4 [K05142]
* TNFRSF18 (129078689): tumor necrosis factor receptor superfamily member 18 [K05154]
* TNFRSF17 (129083401): tumor necrosis factor receptor superfamily member 17 [K05153]
* TNFRSF13B (129068717): tumor necrosis factor receptor superfamily member 13B [K05150]
* TNFRSF13C (129077941): tumor necrosis factor receptor superfamily member 13C [K05151]
* TNFRSF19 (129081138): tumor necrosis factor receptor superfamily member 19 [K05155]
* RELT (129072627): tumor necrosis factor receptor superfamily member 19L [K05156]
* RELL1 (129077574): RELT-like protein 1 [K26541]
* RELL2 (129066406): RELT-like protein 2 isoform X1 [K26541]
* TGFBR1 (129079398): TGF-beta receptor type-1 [K04674; EC 2.7.11.30]
* TGFBR2 (129088202): TGF-beta receptor type-2 [K04388; EC 2.7.11.30]
* ACVRL1 (129084836): serine/threonine-protein kinase receptor R3 [K13594; EC 2.7.11.30]
* ACVR2A (129061744): activin receptor type-2A isoform X1 [K04670; EC 2.7.11.30]
* BMPR2 (129080418): bone morphogenetic protein receptor type-2 [K04671; EC 2.7.11.30]
* ACVR2B (129088338): activin receptor type-2B isoform X1 [K13596; EC 2.7.11.30]
* ACVR1B (129084835): activin receptor type-1B [K13567; EC 2.7.11.30]
* ACVR1C (129061846): activin receptor type-1C isoform X1 [K13568; EC 2.7.11.30]
* ACVR1 (129061732): activin receptor type-1 isoform X1 [K04675; EC 2.7.11.30]
* AMHR2 (129084552): anti-Muellerian hormone type-2 receptor isoform X1 [K04672; EC 2.7.11.30]
* BMPR1A (129076294): bone morphogenetic protein receptor type-1A [K04673; EC 2.7.11.30]
* BMPR1B (129085345): bone morphogenetic protein receptor type-1B isoform X1 [K13578; EC 2.7.11.30]
